CDP-diacylglycerol biosynthesis in Phocaeicola sartorii

Class: Phospholipid metabolism. Proteins placed by automatic annotation (unreviewed entries).

Sub-pathway: CDP-diacylglycerol from sn-glycerol 3-phosphate
Step 3 of 3: phosphatidate cytidylyltransferase (EC 2.7.7.41). Genes: C802_03797 (R9HZU3)
  a 1,2-diacyl-sn-glycero-3-phosphate + CTP + H(+) = a CDP-1,2-diacyl-sn-glycerol + diphosphate [RHEA:16229]
